Path2Models BMID000000141272: Naphthalene degradation
Organism: Nitrosopumilus maritimus (strain SCM1)
2 reactions and 2 genes.
The model assigns no subsystems; reactions are grouped by the KEGG pathway of their KEGG reaction, so a group may be only a fragment of its pathway. Arrows are two-way because the pipeline did not curate directions.

1. 1-hydroxymethylnaphthalene:NAD+ oxidoreductase, EC 1.1.1.1
   H(+) + NADH(2-) + 1-naphthaldehyde <=> (1-naphthyl)methanol + NAD(+)  (intracellular)
   Genes: NMAR_RS02795 [Nmar_0523] or NMAR_RS06415 [Nmar_1193]

2. (2-naphthyl)methanol:NAD+ oxidoreductase, EC 1.1.1.1, 1.1.1.90
   H(+) + NADH(2-) + 2-naphthaldehyde <=> (2-naphthyl)methanol + NAD(+)  (intracellular)
   Genes: NMAR_RS02795 [Nmar_0523] or NMAR_RS06415 [Nmar_1193]

Genes: NMAR_RS02795, NMAR_RS06415